A KEGG organism pathway
Organism: Solanum lycopersicum (tomato) (Eukaryotes > Plants > Eudicots > Nightshade family)
Genes are placed on KEGG's reference pathway by orthology. The organism may not use every step.

## Reactions
* Phosphatidylcholine => Linoleate. Phosphatidylcholine + H2O <=> 1-Acyl-sn-glycero-3-phosphocholine + Linoleate (R07064, EC 3.1.1.4). Catalysed by secretory phospholipase A2: 101252788; TAG lipase / steryl ester hydrolase / phospholipase A2 / LPA acyltransferase: 101263951, 101255254.
* Linoleate => (9Z,11E)-(13S)-13-Hydroperoxyoctadeca-9,11-dienoic acid. Linoleate + Oxygen <=> (9Z,11E)-(13S)-13-Hydroperoxyoctadeca-9,11-dienoic acid (R03626, EC 1.13.11.12). Catalysed by lipoxygenase: loxF (100301936), 101254936, 101263024, loxD (544009), loxC (544008), 101262081.
* Linoleate => 9(S)-HPODE. Linoleate + Oxygen <=> 9(S)-HPODE (R07057, EC 1.13.11.58). Catalysed by linoleate 9S-lipoxygenase: TomloxE (543818), 101257007, 101244618, 101256707, 101266174, LOX1.1 (543994), LOXB (543997), 107648852, 101263535.

The pathway described above: Linoleic acid metabolism - Solanum lycopersicum (tomato)
KEGG pathway sly00591
Class: Metabolism > Lipid metabolism
